UDP-alpha-D-glucuronate biosynthesis in Eudyptes chrysocome

Class: Nucleotide-sugar biosynthesis. Proteins placed by automatic annotation (unreviewed entries).

Sub-pathway: UDP-alpha-D-glucuronate from UDP-alpha-D-glucose
Step 1 of 1: UDP-glucose 6-dehydrogenase (EC 1.1.1.22). Genes: UGDH (FQV12_0003684, A0A8J4NWZ2)
  UDP-alpha-D-glucose + 2 NAD(+) + H2O = UDP-alpha-D-glucuronate + 2 NADH + 3 H(+) [RHEA:23596]
